Organism: Amycolatopsis sulphurea. Proteins placed by automatic annotation (unreviewed entries).

Other members. Genes: pafA (ATK36_1025, A0A2A9G3H3)

Pathway: protein pupylation (protein modification) in Amycolatopsis sulphurea.
